MapMan bin: Protein biosynthesis > aminoacyl-tRNA synthetase activities > tryptophan-tRNA ligase
Species: Tarenaya hassleriana
Database: MapMan bin assignment (PLAZA 5.0)
Identifier: 17.2.20
Parent bin: Protein biosynthesis > aminoacyl-tRNA synthetase activities

Genes assigned to this bin (3):
- THA.LOC104803747
- THA.LOC104821663
- THA.LOC104802839
